EMBL GEMs Aquimarina macrocephali JAMB N27: Transport
Organism: Aquimarina macrocephali JAMB N27
43 reactions and 24 genes.
The model file names no subsystems; reactions are grouped by the subsystem or pathway that their identifiers have in BiGG, VMH, KEGG or MetaCyc, so a group may be only a fragment of its pathway.

reaction | equation | compartment | EC | gene rule | PMID
2 Phosphoglycolate transport inout via proton symport | H+ [extracellular space] + 2-Phosphoglycolate [extracellular space] <=> 2-Phosphoglycolate [cytosol] + H+ [cytosol] | several | - | - | -
4 aminobenzoate extracellular to cytosol | 4-Aminobenzoate [extracellular space] <=> 4-Aminobenzoate [cytosol] | several | - | - | -
Adenosine transport in via proton symport | Adenosine [extracellular space] + H+ [extracellular space] => Adenosine [cytosol] + H+ [cytosol] | several | - | WP_024770598.1 | -
Cadminum transport out via antiport | Cadmium [cytosol] + H+ [extracellular space] + Potassium [extracellular space] => H+ [cytosol] + Potassium [cytosol] + Cadmium [extracellular space] | several | - | WP_024768597.1 | -
Citrate transport in via Ni complex | Citrate [extracellular space] + H+ [extracellular space] + Nickel [extracellular space] => Citrate [cytosol] + H+ [cytosol] + Nickel [cytosol] | several | - | - | -
Cobalt (Co+2) transport via diffusion (extracellular to cytoplasm) | Co2+ [cytosol] <=> Co2+ [extracellular space] | several | - | - | -
Copper export via ATPase | ATP [cytosol] + Cu2+ [cytosol] + H2O [cytosol] => ADP [cytosol] + H+ [cytosol] + Phosphate [cytosol] + Cu2+ [extracellular space] | several | 3.6.3.4 | WP_024770146.1 | -
Cytidine transport in via proton symport | Cytidine [extracellular space] + H+ [extracellular space] => Cytidine [cytosol] + H+ [cytosol] | several | - | WP_024770598.1 | -
D-alanine transport via proton symport | D-Alanine [extracellular space] + H+ [extracellular space] <=> D-Alanine [cytosol] + H+ [cytosol] | several | - | WP_024772732.1 | -
Dihydroxyacetone transport via facilitated diffusion | Dihydroxyacetone [extracellular space] <=> Dihydroxyacetone [cytosol] | several | - | - | -
D-serine transport via proton symport | H+ [extracellular space] + D-Serine [extracellular space] <=> H+ [cytosol] + D-Serine [cytosol] | several | - | WP_024772732.1 | -
Iron (II) transport via ABC system | ATP [cytosol] + H2O [cytosol] + Fe2+ [extracellular space] => ADP [cytosol] + Fe2+ [cytosol] + H+ [cytosol] + Phosphate [cytosol] | several | - | WP_024769990.1 or WP_024772084.1 | -
Iron  III  dicitrate transport via ABC system | ATP [cytosol] + H2O [cytosol] + 2 Citrate [extracellular space] + Fe3+ [extracellular space] => ADP [cytosol] + 2 Citrate [cytosol] + Fe3+ [cytosol] + H+ [cytosol] + Phosphate [cytosol] | several | - | WP_024771618.1 | -
D galactose transport in via proton symport | D-Galactose [extracellular space] + H+ [extracellular space] => D-Galactose [cytosol] + H+ [cytosol] | several | - | WP_035093612.1 | -
L glutamate transport via proton symport  reversible | L-Glutamate [extracellular space] + H+ [extracellular space] <=> L-Glutamate [cytosol] + H+ [cytosol] | several | - | WP_024770047.1 or WP_024771447.1 | -
Na+/glutamate symport | L-Glutamate [extracellular space] + Sodium [extracellular space] => L-Glutamate [cytosol] + Sodium [cytosol] | several | - | WP_024771447.1 | -
Glycine betaine transport via proton symport, reversible | Glycine betaine [extracellular space] + H+ [extracellular space] <=> Glycine betaine [cytosol] + H+ [cytosol] | several | - | - | -
Hexadecanoate transport via proton symport | H+ [periplasm] + Hexadecanoate (n-C16:0) [periplasm] => H+ [cytosol] + Hexadecanoate (n-C16:0) [cytosol] | several | - | WP_024770518.1 | -
Indoleacetaldehyde transport  extracellular | Indole 3 acetaldehyde [cytosol] <=> Indole 3 acetaldehyde [extracellular space] | several | - | - | -
L isoleucine reversible transport via proton symport | H+ [extracellular space] + L-Isoleucine [extracellular space] <=> H+ [cytosol] + L-Isoleucine [cytosol] | several | - | WP_024768549.1 | -
Inositol transport in via proton symport | H+ [extracellular space] + Myo-Inositol [extracellular space] <=> H+ [cytosol] + Myo-Inositol [cytosol] | several | - | - | -
Potassium transport via uniport (facilitated diffusion) | Potassium [extracellular space] => Potassium [cytosol] | several | - | WP_024770483.1 | -
Lactose transport via PEP:Pyr PTS | Phosphoenolpyruvate [cytosol] + Lactose [extracellular space] => Pyruvate [cytosol] + Lactose-6-phosphate [cytosol] | several | - | - | -
L leucine reversible transport via proton symport | H+ [extracellular space] + L-Leucine [extracellular space] <=> H+ [cytosol] + L-Leucine [cytosol] | several | - | WP_024768549.1 | -
L lysine transport out via proton antiport reversible | L-Lysine [cytosol] + H+ [extracellular space] => H+ [cytosol] + L-Lysine [extracellular space] | several | - | WP_024769414.1 | -
Malate HNa lactate antiporter | L-Lactate [cytosol] + Sodium [cytosol] + 2 H+ [extracellular space] + L-Malate [extracellular space] => 2 H+ [cytosol] + L-Malate [cytosol] + L-Lactate [extracellular space] + Sodium [extracellular space] | several | - | WP_024771110.1 | -
Malate transport via diffusion (periplasm to cytosol) | H+ [periplasm] + L-Malate [periplasm] <=> H+ [cytosol] + L-Malate [cytosol] | several | - | - | -
MALTHPabc | ATP [cytosol] + H2O [cytosol] + Maltoheptaose [extracellular space] => ADP [cytosol] + H+ [cytosol] + Maltoheptaose [cytosol] + Phosphate [cytosol] | several | - | - | -
Maltohexaose transport via ABC system | ATP [cytosol] + H2O [cytosol] + Maltohexaose [extracellular space] => ADP [cytosol] + H+ [cytosol] + Maltohexaose [cytosol] + Phosphate [cytosol] | several | - | - | -
Magnesium transport in/out via permease (no H+) | Magnesium [extracellular space] => Magnesium [cytosol] | several | - | WP_024769893.1 | -
Manganese transport via ABC system | ATP [cytosol] + H2O [cytosol] + Mn2+ [extracellular space] => ADP [cytosol] + H+ [cytosol] + Mn2+ [cytosol] + Phosphate [cytosol] | several | 3.6.3.35 | WP_024771305.1 and WP_024771306.1 and WP_024771307.1 and WP_035092430.1 | -
Manganese transport in via proton symport | H+ [extracellular space] + Mn2+ [extracellular space] => H+ [cytosol] + Mn2+ [cytosol] | several | - | WP_024770373.1 | -
Ammonia ireversible transport (periplasm) | H+ [periplasm] + Ammonium [periplasm] => H+ [cytosol] + Ammonium [cytosol] | several | - | WP_024772357.1 | -
Pdima translocase | Phthiocerol dimycocerosate A (Mtb) [cytosol] => Phthiocerol dimycocerosate A (Mtb) [extracellular space] | several | - | - | -
Raffinose transport in via proton symport | H+ [extracellular space] + Raffinose [extracellular space] => H+ [cytosol] + Raffinose [cytosol] | several | - | - | -
Sulfate transport in via proton symport | H+ [extracellular space] + Sulfate [extracellular space] => H+ [cytosol] + Sulfate [cytosol] | several | - | WP_024770753.1 or WP_024771394.1 | -
Spermidine transport via ABC system | ATP [cytosol] + H2O [cytosol] + Spermidine [extracellular space] => ADP [cytosol] + H+ [cytosol] + Phosphate [cytosol] + Spermidine [cytosol] | several | 3.6.3.31 | - | -
Sulfur diffusion | Sulfur [extracellular space] <=> Sulfur [cytosol] | several | - | none (spontaneous) | -
Thymidine transport in via proton symport | H+ [extracellular space] + Thymidine [extracellular space] => H+ [cytosol] + Thymidine [cytosol] | several | - | WP_024770598.1 | -
Trehalose transport via PEP:Pyr PTS | Phosphoenolpyruvate [cytosol] + Trehalose [extracellular space] => Pyruvate [cytosol] + Alpha,alpha'-Trehalose 6-phosphate [cytosol] | several | 2.7.1.69 | - | -
L valine reversible transport via proton symport | H+ [extracellular space] + L-Valine [extracellular space] <=> H+ [cytosol] + L-Valine [cytosol] | several | - | WP_024768549.1 | -
Citrate transport in via Zn complex | Citrate [extracellular space] + H+ [extracellular space] + Zinc [extracellular space] => Citrate [cytosol] + H+ [cytosol] + Zinc [cytosol] | several | - | - | -
Zinc transport out via antiport | Zinc [cytosol] + H+ [extracellular space] + Potassium [extracellular space] => H+ [cytosol] + Potassium [cytosol] + Zinc [extracellular space] | several | - | WP_024768597.1 | -

Genes: WP_024770598.1, WP_024768597.1, WP_024770146.1, WP_024772732.1, WP_024769990.1, WP_024772084.1, WP_024771618.1, WP_035093612.1, WP_024770047.1, WP_024771447.1, WP_024770518.1, WP_024768549.1, WP_024770483.1, WP_024769414.1, WP_024771110.1, WP_024769893.1, WP_024771305.1, WP_024771306.1, WP_024771307.1, WP_035092430.1, WP_024770373.1, WP_024772357.1, WP_024770753.1, WP_024771394.1